# Citrate cycle (TCA cycle) - Squalius cephalus (European chub)
KEGG pathway scep00020
Organism: Squalius cephalus (European chub)
The steps and any description are KEGG's general ones. This genome's genes are matched to them by orthology.
Only part of this genome's gene assignments is listed here.
Class: Metabolism > Carbohydrate metabolism

Citrate cycle, second carbon oxidation, 2-oxoglutarate => oxaloacetate (module M00011, complete in this genome)
Step 1: 2-Oxoglutarate + Enzyme N6-(lipoyl)lysine => [Dihydrolipoyllysine-residue succinyltransferase] S-succinyldihydrolipoyllysine. 2-Oxoglutarate + Thiamin diphosphate <=> 3-Carboxy-1-hydroxypropyl-ThPP + CO2 (R00621, EC 1.2.4.2). Catalysed by 2-oxoglutarate dehydrogenase E1 component: ogdhl (307148823), ogdhb (307152528), ogdha (307173673). Then: 3-Carboxy-1-hydroxypropyl-ThPP + Enzyme N6-(lipoyl)lysine <=> [Dihydrolipoyllysine-residue succinyltransferase] S-succinyldihydrolipoyllysine + Thiamin diphosphate (R03316, EC 1.2.4.2). Catalysed by 2-oxoglutarate dehydrogenase E1 component: ogdhl, ogdhb, ogdha. Alternatively: 2-Oxoglutarate + Enzyme N6-(lipoyl)lysine <=> [Dihydrolipoyllysine-residue succinyltransferase] S-succinyldihydrolipoyllysine + CO2 (R01700, EC 1.2.4.2). Catalysed by 2-oxoglutarate dehydrogenase E1 component: ogdhl, ogdhb, ogdha.
Step 2: [Dihydrolipoyllysine-residue succinyltransferase] S-succinyldihydrolipoyllysine <=> Succinyl-CoA + Enzyme N6-(dihydrolipoyl)lysine. Succinyl-CoA + Enzyme N6-(dihydrolipoyl)lysine <=> CoA + [Dihydrolipoyllysine-residue succinyltransferase] S-succinyldihydrolipoyllysine (R02570, EC 2.3.1.61). Catalysed by 2-oxoglutarate dehydrogenase E2 component (dihydrolipoamide succinyltransferase): dlst (307148024).
Step 3: Enzyme N6-(dihydrolipoyl)lysine <=> Enzyme N6-(lipoyl)lysine. Enzyme N6-(dihydrolipoyl)lysine + NAD+ <=> Enzyme N6-(lipoyl)lysine + NADH + H+ (R07618, EC 1.8.1.4). Catalysed by dihydrolipoyl dehydrogenase: dld (307151955).
Step 4: Succinyl-CoA <=> Succinate. GTP + Succinate + CoA <=> GDP + Orthophosphate + Succinyl-CoA (R00432, EC 6.2.1.4). Catalysed by succinyl-CoA synthetase alpha subunit: suclg1 (307146956); succinyl-CoA synthetase beta subunit: suclg2 (307149947), sucla2 (307166419). Alternatively: ITP + Succinate + CoA <=> IDP + Orthophosphate + Succinyl-CoA (R00727, EC 6.2.1.4). Catalysed by succinyl-CoA synthetase alpha subunit: suclg1; succinyl-CoA synthetase beta subunit: suclg2, sucla2.
Step 5: Succinate <=> Fumarate. Quinone + Succinate <=> Hydroquinone + Fumarate (R02164, EC 1.3.5.1). Catalysed by succinate dehydrogenase (ubiquinone) cytochrome b560 subunit: sdhc (307161504).
Step 6: Fumarate <=> (S)-Malate. (S)-Malate <=> Fumarate + H2O (R01082, EC 4.2.1.2). Catalysed by fumarate hydratase, class II: fh (307146606).
Step 7: (S)-Malate <=> Oxaloacetate. (S)-Malate + NAD+ <=> Oxaloacetate + NADH + H+ (R00342, EC 1.1.1.37). Catalysed by malate dehydrogenase: mdh2 (307152016).

Citrate cycle, first carbon oxidation, oxaloacetate => 2-oxoglutarate (module M00010, complete in this genome)
Step 1: Oxaloacetate + Acetyl-CoA <=> Citrate. Reaction R00351.
Step 2: Citrate <=> Isocitrate. Citrate <=> cis-Aconitate + H2O (R01325, EC 4.2.1.3). Catalysed by aconitate hydratase: aco2 (307146458), aco1 (307155554). Then: Isocitrate <=> cis-Aconitate + H2O (R01900, EC 4.2.1.3). Catalysed by aconitate hydratase: aco2, aco1. Alternatively: Citrate <=> Isocitrate (R01324, EC 4.2.1.3). Catalysed by aconitate hydratase: aco2, aco1.
Step 3: Isocitrate => 2-Oxoglutarate. Isocitrate + NADP+ <=> Oxalosuccinate + NADPH + H+ (R01899, EC 1.1.1.42). Catalysed by isocitrate dehydrogenase: idh1 (307165126). Then: Oxalosuccinate <=> 2-Oxoglutarate + CO2 (R00268, EC 1.1.1.42). Catalysed by isocitrate dehydrogenase: idh1. Alternatively: Isocitrate + NADP+ <=> 2-Oxoglutarate + CO2 + NADPH + H+ (R00267, EC 1.1.1.42). Catalysed by isocitrate dehydrogenase: idh1. Alternatively: Isocitrate + NAD+ <=> 2-Oxoglutarate + CO2 + NADH + H+ (R00709, EC 1.1.1.41). Catalysed by isocitrate dehydrogenase (NAD+): idh3b (307144682), idh3g (307145232), idh3a (307151318).

Further reactions
* Pyruvate + Thiamin diphosphate => 2-(alpha-Hydroxyethyl)thiamine diphosphate. Pyruvate + Thiamin diphosphate <=> 2-(alpha-Hydroxyethyl)thiamine diphosphate + CO2 (R00014, EC 1.2.4.1). Catalysed by pyruvate dehydrogenase E1 component subunit beta: pdhb (307170146).
* 2-(alpha-Hydroxyethyl)thiamine diphosphate + Enzyme N6-(lipoyl)lysine <=> [Dihydrolipoyllysine-residue acetyltransferase] S-acetyldihydrolipoyllysine + Thiamin diphosphate (R03270, EC 1.2.4.1). Catalysed by pyruvate dehydrogenase E1 component subunit beta: pdhb.
* Acetyl-CoA + Oxaloacetate <=> Citrate. ATP + Citrate + CoA <=> ADP + Orthophosphate + Acetyl-CoA + Oxaloacetate (R00352, EC 2.3.3.8). Catalysed by ATP citrate (pro-S)-lyase: aclyb (307147264), aclya (307155185).
* Pyruvate => Oxaloacetate. ATP + Pyruvate + HCO3- <=> ADP + Orthophosphate + Oxaloacetate (R00344, EC 6.4.1.1). Catalysed by pyruvate carboxylase: pcxa (307144827), pcxb (307155802).

Modules complete in this genome
* Citrate cycle, first carbon oxidation, oxaloacetate => 2-oxoglutarate (M00010)
* Citrate cycle, second carbon oxidation, 2-oxoglutarate => oxaloacetate (M00011)
